# Protein homeostasis > ubiquitin-proteasome system > 26S proteasome > 20S core particle

Organism: Lotus japonicus
Source: MapMan bin assignment (MapMan store resource 543)

Protein homeostasis > ubiquitin-proteasome system > 26S proteasome > 20S core particle > alpha-type components (10):
- lotjagi1g1v0445900
- lotjagi1g1v0767900
- lotjagi2g1v0410600
- lotjagi3g1v0135900
- lotjagi3g1v0198400
- lotjagi3g1v0323300
- lotjagi4g1v0130000
- lotjagi5g1v0014300
- lotjagi5g1v0345600
- lotjagi6g1v0082700

Protein homeostasis > ubiquitin-proteasome system > 26S proteasome > 20S core particle > beta-type components (10):
- lotjagi1g1v0157600
- lotjagi1g1v0237700
- lotjagi1g1v0397200
- lotjagi1g1v0656000
- lotjagi1g1v0778500
- lotjagi2g1v0125900
- lotjagi2g1v0362800
- lotjagi2g1v0452800
- lotjagi3g1v0433000
- lotjagi5g1v0246600

Protein homeostasis > ubiquitin-proteasome system > 26S proteasome > 20S core particle > assembly (6):
lotjagi2g1v0287000_lc, lotjagi6g1v0216900, lotjagi3g1v0537400, lotjagi6g1v0136800, lotjagi2g1v0447800, lotjagi1g1v0264100

Identifier: 19.2.5.1
Parent bin: Protein homeostasis > ubiquitin-proteasome system > 26S proteasome
Child terms with annotated genes: Protein homeostasis > ubiquitin-proteasome system > 26S proteasome > 20S core particle > alpha-type components (10); Protein homeostasis > ubiquitin-proteasome system > 26S proteasome > 20S core particle > beta-type components (10); Protein homeostasis > ubiquitin-proteasome system > 26S proteasome > 20S core particle > assembly (6)
